Pathway: Vitamin B6 metabolism - Candidatus Reidiella endopervernicosa
KEGG pathway rev00750
Organism: Candidatus Reidiella endopervernicosa (Prokaryotes > Bacteria > other Gammaproteobacteria > Reidiella)
Genes are placed on KEGG's reference pathway by orthology. The organism may not use every step.
Class: Metabolism > Metabolism of cofactors and vitamins

Pyridoxal phosphate biosynthesis, erythrose-4P => pyridoxal-P (module M00124, partly present):
(1) D-Erythrose 4-phosphate <=> 4-Phospho-D-erythronate. Reaction R01825. No gene is listed for this step.
(2) 4-Phospho-D-erythronate <=> 2-Oxo-3-hydroxy-4-phosphobutanoate. Reaction R04210. No gene is listed for this step.
(3) 2-Oxo-3-hydroxy-4-phosphobutanoate <=> O-Phospho-4-hydroxy-L-threonine. O-Phospho-4-hydroxy-L-threonine + 2-Oxoglutarate <=> 2-Oxo-3-hydroxy-4-phosphobutanoate + L-Glutamate (R05085, EC 2.6.1.52). Catalysed by phosphoserine aminotransferase: serC (HUE57_10435).
(4) O-Phospho-4-hydroxy-L-threonine => 2-Amino-3-oxo-4-phosphonooxybutyrate. O-Phospho-4-hydroxy-L-threonine + NAD+ <=> 2-Amino-3-oxo-4-phosphonooxybutyrate + NADH + H+ (R05681, EC 1.1.1.262). Catalysed by 4-hydroxythreonine-4-phosphate dehydrogenase: pdxA (HUE57_06315).
(5) 2-Amino-3-oxo-4-phosphonooxybutyrate => 3-Amino-2-oxopropyl phosphate. 2-Amino-3-oxo-4-phosphonooxybutyrate <=> 3-Amino-2-oxopropyl phosphate + CO2 (R07406, EC 1.1.1.262). Catalysed by 4-hydroxythreonine-4-phosphate dehydrogenase: pdxA.
(6) 3-Amino-2-oxopropyl phosphate => Pyridoxine phosphate. 3-Amino-2-oxopropyl phosphate + 1-Deoxy-D-xylulose 5-phosphate <=> Pyridoxine phosphate + Orthophosphate + 2 H2O (R05838, EC 2.6.99.2). Catalysed by pyridoxine 5-phosphate synthase: pdxJ (HUE57_12625).
(7) Pyridoxine phosphate => Pyridoxal phosphate. Reaction R00278. No gene is listed for this step.

Further reactions:
  O-Phospho-4-hydroxy-L-threonine => 4-Hydroxy-L-threonine. O-Phospho-4-hydroxy-L-threonine + H2O <=> 4-Hydroxy-L-threonine + Orthophosphate (R05086, EC 4.2.3.1). Catalysed by threonine synthase: HUE57_15265.
